Organism: Halalkalibacter krulwichiae. Proteins placed by automatic annotation (unreviewed entries).

Sub-pathway: S-adenosylmethioninamine from S-adenosyl-L-methionine
Step 1 of 1: adenosylmethionine decarboxylase (EC 4.1.1.50). Genes: speD (BkAM31D_11915, A0A1X9MAP4), speH (BkAM31D_18595, A0A1X9ME17)
  S-adenosyl-L-methionine + H(+) = S-adenosyl 3-(methylsulfanyl)propylamine + CO2 [RHEA:15981]

Pathway: S-adenosylmethioninamine biosynthesis (amine and polyamine biosynthesis) in Halalkalibacter krulwichiae.
